Hydrogen sulfide biosynthesis in Thioclava atlantica

Class: Sulfur metabolism. Proteins placed by automatic annotation (unreviewed entries).

Sub-pathway: sulfite from sulfate
Step 1 of 3: sulfate adenylyltransferase (EC 2.7.7.4). Genes: cysD (DW2_17026, A0A085TSM5)
  sulfate + ATP + H(+) = adenosine 5'-phosphosulfate + diphosphate [RHEA:18133]
Step 1 of 3: sulfate adenylyltransferase (EC 2.7.7.4); adenylyl-sulfate kinase (EC 2.7.1.25). Genes: cysN (DW2_17031, A0A085TSM6)
  sulfate + ATP + H(+) = adenosine 5'-phosphosulfate + diphosphate [RHEA:18133]
  adenosine 5'-phosphosulfate + ATP = 3'-phosphoadenylyl sulfate + ADP + H(+) [RHEA:24152]
